EMBL GEMs Halomonas anticariensis FP35 DSM 16096: Pyrimidine catabolism
Organism: Halomonas anticariensis FP35 DSM 16096
3 reactions and 2 genes.
The model file names no subsystems; reactions are grouped by the subsystem or pathway that their identifiers have in BiGG, VMH, KEGG or MetaCyc, so a group may be only a fragment of its pathway.

reaction | equation | compartment | EC | gene rule | PMID
DHPM1: Dihydropyrimidinase (5,6-dihydrouracil) | 5,6-dihydrouracil + H2O => H+ + N-Carbamoyl-beta-alanine | cytosol | 3.5.2.2 | - | -
UPPN: B-ureidopropionase | 2 H+ + H2O + N-Carbamoyl-beta-alanine => Beta-Alanine + CO2 + Ammonium | cytosol | 3.5.1.6 | WP_016417191.1 | -
DURAD: Dihydrouracil dehydrogenase (NADP) | 5,6-dihydrouracil + Nicotinamide adenine dinucleotide phosphate <=> H+ + Nicotinamide adenine dinucleotide phosphate - reduced + Uracil | cytosol | 1.3.1.2 | WP_016416717.1 | -

Genes: WP_016416717.1, WP_016417191.1